DTDP-L-rhamnose biosynthesis in Corynebacterium pseudotuberculosis C231

Class: Carbohydrate biosynthesis. Proteins placed by automatic annotation (unreviewed entries).

Other members. Genes: rfbD (CPC231_01205, D9QE07)
